Organism: Microbacterium proteolyticum. Proteins placed by automatic annotation (unreviewed entries).

Member: phosphoenolpyruvate carboxykinase (GTP) (EC 4.1.1.32). Genes: pckG (FHS07_000515, A0A7W5CFM3)
  oxaloacetate + GTP = phosphoenolpyruvate + GDP + CO2 [RHEA:10388]
Member: fructose-bisphosphatase (EC 3.1.3.11). Genes: FHS07_002415 (A0A7W5CKS7)
  beta-D-fructose 1,6-bisphosphate + H2O = beta-D-fructose 6-phosphate + phosphate [RHEA:11064]
Member: glucose-6-phosphate isomerase (EC 5.3.1.9). Genes: pgi (FHS07_000007, A0A7W5GEC5)
  alpha-D-glucose 6-phosphate = beta-D-fructose 6-phosphate [RHEA:11816]
Member: triose-phosphate isomerase (EC 5.3.1.1). Genes: tpiA (FHS07_001695, A0A7W5CJI6)
  D-glyceraldehyde 3-phosphate = dihydroxyacetone phosphate [RHEA:18585]
Member: pyruvate carboxylase (EC 6.4.1.1). Genes: FHS07_000096 (A0A7W5CF01)
  hydrogencarbonate + pyruvate + ATP = oxaloacetate + ADP + phosphate + H(+) [RHEA:20844]

Pathway: gluconeogenesis (carbohydrate biosynthesis) in Microbacterium proteolyticum.
